# Amino acid metabolism > biosynthesis > shikimate family > tryptophan

Organism: Fragaria vesca
Source: MapMan bin assignment (PLAZA 5.0)

Amino acid metabolism > biosynthesis > shikimate family > tryptophan > anthranilate synthase heterodimer (3):
- FvH4_3g38350
- FvH4_4g33060
- FvH4_7g24230

Amino acid metabolism > biosynthesis > shikimate family > tryptophan > anthranilate phosphoribosyltransferase (1):
FvH4_5g05490

Amino acid metabolism > biosynthesis > shikimate family > tryptophan > phosphoribosyanthranilate isomerase (2):
- FvH4_4g21980
- FvH4_7g24571

Amino acid metabolism > biosynthesis > shikimate family > tryptophan > indole-3-glycerol phosphate synthase (1):
FvH4_6g40500

Amino acid metabolism > biosynthesis > shikimate family > tryptophan > tryptophan synthase heterodimer (4):
- FvH4_6g10830
- FvH4_3g22100
- FvH4_6g10820
- FvH4_2g22570

Identifier: 4.1.5.3
Parent bin: Amino acid metabolism > biosynthesis > shikimate family
Child terms with annotated genes: Amino acid metabolism > biosynthesis > shikimate family > tryptophan > anthranilate synthase heterodimer (3); Amino acid metabolism > biosynthesis > shikimate family > tryptophan > anthranilate phosphoribosyltransferase (1); Amino acid metabolism > biosynthesis > shikimate family > tryptophan > phosphoribosyanthranilate isomerase (2); Amino acid metabolism > biosynthesis > shikimate family > tryptophan > indole-3-glycerol phosphate synthase (1); Amino acid metabolism > biosynthesis > shikimate family > tryptophan > tryptophan synthase heterodimer (4)
